Peptidoglycan biosynthesis in unclassified Oscillospiraceae (metagenomic species pangenome msp_1016)
Subsystem of Gut microbiome atlas model msp_1016, a genome-scale metabolic model of unclassified Oscillospiraceae (metagenomic species pangenome msp_1016). It holds 8 reactions.
The model file names no subsystems; reactions are grouped by the subsystem or pathway that their identifiers have in BiGG, VMH, KEGG or MetaCyc, so a group may be only a fragment of its pathway.

1. UDP-N-acetylmuramoyl-L-alanyl-D-glutamyl-L-lysine:alanyl-D-alanine, EC 6.3.2.10
   ATP + Ala-Ala + UDP-N-acetylmuramoyl-L-alanyl-D-glutamyl-L-lysine => ADP + Phosphate + H+ + UDP-N-acetylmuramoyl-L-alanyl-D-glutamyl-L-lysyl-D-alanyl-D-alanine  (cytosol)

2. UDP-N-acetylmuramoyl-L-alanyl-D-glutamyl-L-lysine:alanyl-D-alanine, EC 6.3.2.10
   ATP + Ala-Ala + UDP-N-acetylmuramoyl-L-alanyl-gamma-D-glutamyl-L-lysine => ADP + Phosphate + H+ + UDPMurAc(oyl-L-Ala-D-gamma-Glu-L-Lys-D-Ala-D-Ala)  (cytosol)

3. UDPMurAc(oyl-L-Ala-D-gamma-Glu-L-Lys-D-Ala-D-Ala):undecaprenyl-, EC 2.7.8.13
   Undecaprenylphosphate + UDPMurAc(oyl-L-Ala-D-gamma-Glu-L-Lys-D-Ala-D-Ala) <=> UMP + MurAc(oyl-L-Ala-D-gamma-Glu-L-Lys-D-Ala-D-Ala)-diphospho- undecaprenol  (cytosol)

4. UDPMurAc(oyl-L-Ala-D-gamma-Glu-L-Lys-D-Ala-D-Ala):undecaprenyl-, EC 2.7.8.13
   Undecaprenylphosphate + UDP-N-acetylmuramoyl-L-alanyl-D-glutamyl-6-carboxy-L-lysyl-D-alanyl- D-alanine <=> UMP + Undecaprenyl-diphospho-N-acetylmuramoyl-L-alanyl-D-glutamyl-meso-2-6-diaminopimeloyl-D-alanyl-D-alanine  (cytosol)

5. UDP-N-acetylglucosamine-N-acetylmuramyl-(pentapeptide)pyrophosphoryl-undecaprenol N-acetylglucosamine transferase, EC 2.4.1.227
   UDP-N-acetylglucosamine + Undecaprenyl-diphospho-N-acetylmuramoyl-L-alanyl-D-glutamyl-meso-2-6-diaminopimeloyl-D-alanyl-D-alanine <=> UDP + Undecaprenyl-diphospho-N-acetylmuramoyl--N-acetylglucosamine-L-ala-D-glu-meso-2-6-diaminopimeloyl-D-ala-D-ala  (cytosol)

6. UDP-N-acetylglucosamine-N-acetylmuramyl-(pentapeptide)pyrophosphoryl-undecaprenol N-acetylglucosamine transferase, EC 2.4.1.227
   UDP-N-acetylglucosamine + MurAc(oyl-L-Ala-D-gamma-Glu-L-Lys-D-Ala-D-Ala)-diphospho- undecaprenol <=> UDP + Undecaprenyl-diphospho-N-acetylmuramoyl-(N-acetylglucosamine)-L-alanyl-gamma-D-glutamyl-L-lysyl-D-alanyl-D-alanine  (cytosol)

7. Undecaprenyl-diphospho-N-acetylmuramoyl-(N-acetylglucosamine)-, EC 6.3.1.2
   ATP + NH3 + Undecaprenyl-diphospho-N-acetylmuramoyl-(N-acetylglucosamine)-L-alanyl-gamma-D-glutamyl-L-lysyl-D-alanyl-D-alanine => ADP + Phosphate + H+ + Undecaprenyl-diphospho-N-acetylmuramoyl-(N-acetylglucosamine)-L-alanyl-D-isoglutaminyl-L-lysyl-D-alanyl-D-alanine  (cytosol)

8. Undecaprenyl-diphosphate phosphohydrolase, EC 3.6.1.27
   H2O + Bactoprenyl diphosphate => Phosphate + H+ + Undecaprenylphosphate  (cytosol)